Organism: Halorhodospira halochloris. Proteins placed by automatic annotation (unreviewed entries).

Member: anhydro-N-acetylmuramic acid kinase (EC 2.7.1.170). Genes: anmK (HH1059_22450, A0A0X8X7C1)
  1,6-anhydro-N-acetyl-beta-muramate + ATP + H2O = N-acetyl-D-muramate 6-phosphate + ADP + H(+) [RHEA:24952]
Member: UDP-N-acetylmuramate L-alanyl-gamma-D-glutamyl-meso-2,6-diaminoheptanedioate ligase (EC 6.3.2.45). Genes: mpl (HH1059_17110, A0A0X8XAF5)
  UDP-N-acetyl-alpha-D-muramate + L-alanyl-gamma-D-glutamyl-meso-2,6-diaminopimelate + ATP = UDP-N-acetyl-alpha-D-muramoyl-L-alanyl-gamma-D-glutamyl-meso-2,6-diaminopimelate + ADP + phosphate + H(+) [RHEA:29563]
Other members. Genes: nagZ (HH1059_12620, A0A0X8X9H3)

Pathway: peptidoglycan recycling (cell wall biogenesis) in Halorhodospira halochloris.
